Pathway: Citrate cycle (TCA cycle) - Bifidobacterium crudilactis UW_FK_BIF1_1
KEGG pathway bcru00020
Organism: Bifidobacterium crudilactis UW_FK_BIF1_1
Derived from the reference map by orthology, which does not show that the pathway is active here.
Only part of this genome's gene assignments is listed here.
Class: Metabolism > Carbohydrate metabolism

[Reactions]
* Succinyl-CoA <=> Succinate. ATP + Succinate + CoA <=> ADP + Orthophosphate + Succinyl-CoA (R00405, EC 6.2.1.5). Catalysed by succinyl-CoA synthetase alpha subunit: sucD (ACFWT0_02370); succinyl-CoA synthetase beta subunit: sucC (ACFWT0_02375).
